Regulon: Sobic.002G225700 targets (part 2 of 2)
Species: Sorghum bicolor
Database: PlantRegMap
Method: promoter scan with the factor's binding motif, no further support

Genes with the motif in their promoter, continued:
Sobic.004G222150 Sobic.004G223100 Sobic.004G224000 Sobic.004G225400 Sobic.004G233000 Sobic.004G235300 Sobic.004G239901 Sobic.004G241700 Sobic.004G243900 Sobic.004G244300 Sobic.004G245400 Sobic.004G246100 Sobic.004G247100 Sobic.004G249300 Sobic.004G251701 Sobic.004G254100 Sobic.004G254600 Sobic.004G254700 Sobic.004G257100 Sobic.004G258700 Sobic.004G259200 Sobic.004G259366 Sobic.004G261100 Sobic.004G265066 Sobic.004G268600
Sobic.004G271400 Sobic.004G271500 Sobic.004G272900 Sobic.004G274500 Sobic.004G274900 Sobic.004G275600 Sobic.004G276166 Sobic.004G281200 Sobic.004G282500 Sobic.004G285450 Sobic.004G286100 Sobic.004G286250 Sobic.004G287800 Sobic.004G289500 Sobic.004G290200 Sobic.004G293800 Sobic.004G294200 Sobic.004G298000 Sobic.004G299200 Sobic.004G304550 Sobic.004G305100 Sobic.004G305200 Sobic.004G309700 Sobic.004G313700 Sobic.004G318600
Sobic.004G318700 Sobic.004G321300 Sobic.004G324800 Sobic.004G326100 Sobic.004G330600 Sobic.004G332500 Sobic.004G337975 Sobic.004G343500 Sobic.004G347300 Sobic.004G349550 Sobic.004G349600 Sobic.004G350100 Sobic.004G351866 Sobic.004G351932 Sobic.004G353200 Sobic.004G355101 Sobic.004G356500 Sobic.004G356800 Sobic.004G357800 Sobic.004G357900 Sobic.004G359500 Sobic.005G002300 Sobic.005G002400 Sobic.005G003800 Sobic.005G005000
Sobic.005G006900 Sobic.005G007000 Sobic.005G007800 Sobic.005G008500 Sobic.005G009200 Sobic.005G009300 Sobic.005G014300 Sobic.005G014500 Sobic.005G016550 Sobic.005G018050 Sobic.005G020200 Sobic.005G021500 Sobic.005G022400 Sobic.005G023000 Sobic.005G023100 Sobic.005G024600 Sobic.005G024700 Sobic.005G025400 Sobic.005G025500 Sobic.005G027840 Sobic.005G027920 Sobic.005G029500 Sobic.005G029600 Sobic.005G030100 Sobic.005G030200
Sobic.005G030700 Sobic.005G030850 Sobic.005G034400 Sobic.005G035300 Sobic.005G035900 Sobic.005G036600 Sobic.005G037700 Sobic.005G038100 Sobic.005G040100 Sobic.005G040800 Sobic.005G041200 Sobic.005G041500 Sobic.005G044400 Sobic.005G045700 Sobic.005G046600 Sobic.005G047500 Sobic.005G048250 Sobic.005G048300 Sobic.005G049100 Sobic.005G049966 Sobic.005G050032 Sobic.005G050100 Sobic.005G052700 Sobic.005G054150 Sobic.005G054501
Sobic.005G055300 Sobic.005G056500 Sobic.005G056800 Sobic.005G058200 Sobic.005G058300 Sobic.005G059900 Sobic.005G060766 Sobic.005G066700 Sobic.005G067700 Sobic.005G067933 Sobic.005G068500 Sobic.005G069500 Sobic.005G070101 Sobic.005G072500 Sobic.005G073101 Sobic.005G073200 Sobic.005G074000 Sobic.005G075500 Sobic.005G076800 Sobic.005G077200 Sobic.005G077300 Sobic.005G077400 Sobic.005G077466 Sobic.005G077600 Sobic.005G077933
Sobic.005G079400 Sobic.005G080200 Sobic.005G082780 Sobic.005G082820 Sobic.005G082860 Sobic.005G088500 Sobic.005G088900 Sobic.005G089000 Sobic.005G089400 Sobic.005G089600 Sobic.005G090900 Sobic.005G093901 Sobic.005G095700 Sobic.005G099150 Sobic.005G099200 Sobic.005G100200 Sobic.005G100400 Sobic.005G100500 Sobic.005G101700 Sobic.005G102300 Sobic.005G103300 Sobic.005G106101 Sobic.005G108501 Sobic.005G110120 Sobic.005G110427
Sobic.005G110526 Sobic.005G112066 Sobic.005G112800 Sobic.005G113300 Sobic.005G114101 Sobic.005G116100 Sobic.005G116200 Sobic.005G121500 Sobic.005G124700 Sobic.005G125000 Sobic.005G125100 Sobic.005G127500 Sobic.005G129501 Sobic.005G129900 Sobic.005G131800 Sobic.005G132600 Sobic.005G132800 Sobic.005G133100 Sobic.005G133133 Sobic.005G133350 Sobic.005G133500 Sobic.005G134501 Sobic.005G136100 Sobic.005G137000 Sobic.005G139300
Sobic.005G139400 Sobic.005G143000 Sobic.005G148201 Sobic.005G150300 Sobic.005G151000 Sobic.005G151400 Sobic.005G151500 Sobic.005G153000 Sobic.005G153500 Sobic.005G155100 Sobic.005G157100 Sobic.005G157400 Sobic.005G157733 Sobic.005G160700 Sobic.005G160900 Sobic.005G164500 Sobic.005G165032 Sobic.005G165100 Sobic.005G165300 Sobic.005G166200 Sobic.005G166800 Sobic.005G170700 Sobic.005G171700 Sobic.005G171900 Sobic.005G175150
Sobic.005G175200 Sobic.005G178950 Sobic.005G179500 Sobic.005G185000 Sobic.005G186400 Sobic.005G189400 Sobic.005G191101 Sobic.005G191300 Sobic.005G193400 Sobic.005G194900 Sobic.005G195301 Sobic.005G196000 Sobic.005G196100 Sobic.005G197300 Sobic.005G199000 Sobic.005G199050 Sobic.005G201501 Sobic.005G201900 Sobic.005G203800 Sobic.005G204800 Sobic.005G206601 Sobic.005G207100 Sobic.005G207200 Sobic.005G207800 Sobic.005G208700
Sobic.005G209800 Sobic.005G210000 Sobic.005G210300 Sobic.005G210350 Sobic.005G210700 Sobic.005G210850 Sobic.005G211400 Sobic.005G212400 Sobic.005G213000 Sobic.005G221200 Sobic.005G226600 Sobic.005G227151 Sobic.005G227400 Sobic.005G230300 Sobic.005G232000 Sobic.006G000200 Sobic.006G000700 Sobic.006G003300 Sobic.006G004500 Sobic.006G004600 Sobic.006G007600 Sobic.006G010500 Sobic.006G010900 Sobic.006G012900 Sobic.006G016200
Sobic.006G016500 Sobic.006G021200 Sobic.006G022400 Sobic.006G023000 Sobic.006G027000 Sobic.006G034250 Sobic.006G034300 Sobic.006G038100 Sobic.006G038951 Sobic.006G039000 Sobic.006G039300 Sobic.006G045700 Sobic.006G048775 Sobic.006G050050 Sobic.006G060900 Sobic.006G063700 Sobic.006G065850 Sobic.006G070032 Sobic.006G073001 Sobic.006G074000 Sobic.006G075500 Sobic.006G077000 Sobic.006G078600 Sobic.006G079800 Sobic.006G080100
Sobic.006G081800 Sobic.006G082200 Sobic.006G085500 Sobic.006G086600 Sobic.006G087300 Sobic.006G088820 Sobic.006G089800 Sobic.006G090700 Sobic.006G094300 Sobic.006G095500 Sobic.006G099100 Sobic.006G100400 Sobic.006G102650 Sobic.006G103601 Sobic.006G103700 Sobic.006G105800 Sobic.006G107332 Sobic.006G107600 Sobic.006G109650 Sobic.006G111800 Sobic.006G113200 Sobic.006G113301 Sobic.006G114100 Sobic.006G114500 Sobic.006G118150
Sobic.006G119700 Sobic.006G122300 Sobic.006G123400 Sobic.006G125700 Sobic.006G127000 Sobic.006G127700 Sobic.006G131700 Sobic.006G133700 Sobic.006G142332 Sobic.006G142500 Sobic.006G146500 Sobic.006G146600 Sobic.006G147101 Sobic.006G152000 Sobic.006G152400 Sobic.006G153200 Sobic.006G155500 Sobic.006G163700 Sobic.006G163800 Sobic.006G164500 Sobic.006G180300 Sobic.006G183301 Sobic.006G183800 Sobic.006G185100 Sobic.006G188500
Sobic.006G198200 Sobic.006G202900 Sobic.006G206700 Sobic.006G210266 Sobic.006G210300 Sobic.006G210600 Sobic.006G215000 Sobic.006G215700 Sobic.006G215900 Sobic.006G218100 Sobic.006G219900 Sobic.006G222600 Sobic.006G223500 Sobic.006G223700 Sobic.006G223800 Sobic.006G227750 Sobic.006G232200 Sobic.006G232900 Sobic.006G235500 Sobic.006G242300 Sobic.006G243300 Sobic.006G245200 Sobic.006G245800 Sobic.006G247900 Sobic.006G248600
Sobic.006G248801 Sobic.006G249800 Sobic.006G251701 Sobic.006G256300 Sobic.006G259800 Sobic.006G265700 Sobic.006G266100 Sobic.006G268000 Sobic.006G273500 Sobic.006G274866 Sobic.006G275800 Sobic.006G276000 Sobic.006G277750 Sobic.006G278600 Sobic.006G279700 Sobic.006G280600 Sobic.006G281066 Sobic.006G281200 Sobic.007G005400 Sobic.007G005800 Sobic.007G005850 Sobic.007G006400 Sobic.007G009400 Sobic.007G010550 Sobic.007G011900
Sobic.007G012900 Sobic.007G019200 Sobic.007G020500 Sobic.007G020600 Sobic.007G022400 Sobic.007G023300 Sobic.007G024200 Sobic.007G024400 Sobic.007G025000 Sobic.007G029000 Sobic.007G029800 Sobic.007G030100 Sobic.007G030501 Sobic.007G031800 Sobic.007G031900 Sobic.007G032000 Sobic.007G032100 Sobic.007G032500 Sobic.007G033800 Sobic.007G033900 Sobic.007G035000 Sobic.007G035800 Sobic.007G039400 Sobic.007G041701 Sobic.007G048101
Sobic.007G048900 Sobic.007G049100 Sobic.007G049200 Sobic.007G049300 Sobic.007G049500 Sobic.007G049600 Sobic.007G050700 Sobic.007G052300 Sobic.007G054600 Sobic.007G054800 Sobic.007G055000 Sobic.007G057800 Sobic.007G060100 Sobic.007G061000 Sobic.007G061900 Sobic.007G065800 Sobic.007G067800 Sobic.007G069700 Sobic.007G071300 Sobic.007G072000 Sobic.007G072133 Sobic.007G073800 Sobic.007G074600 Sobic.007G076500 Sobic.007G077400
Sobic.007G079901 Sobic.007G081100 Sobic.007G081800 Sobic.007G082000 Sobic.007G082100 Sobic.007G082300 Sobic.007G083000 Sobic.007G083100 Sobic.007G086500 Sobic.007G086900 Sobic.007G088700 Sobic.007G090701 Sobic.007G090900 Sobic.007G096401 Sobic.007G097000 Sobic.007G099100 Sobic.007G100032 Sobic.007G102150 Sobic.007G102500 Sobic.007G105900 Sobic.007G106700 Sobic.007G107000 Sobic.007G107950 Sobic.007G108000 Sobic.007G111901
Sobic.007G113101 Sobic.007G116150 Sobic.007G128100 Sobic.007G128300 Sobic.007G132600 Sobic.007G134260 Sobic.007G138000 Sobic.007G140400 Sobic.007G142000 Sobic.007G142100 Sobic.007G142700 Sobic.007G143000 Sobic.007G143700 Sobic.007G146500 Sobic.007G147400 Sobic.007G152101 Sobic.007G155500 Sobic.007G155700 Sobic.007G156101 Sobic.007G156500 Sobic.007G157600 Sobic.007G157800 Sobic.007G160600 Sobic.007G161100 Sobic.007G164400
Sobic.007G165600 Sobic.007G166500 Sobic.007G169200 Sobic.007G169533 Sobic.007G171100 Sobic.007G173150 Sobic.007G177150 Sobic.007G177500 Sobic.007G180100 Sobic.007G181000 Sobic.007G181900 Sobic.007G182600 Sobic.007G188600 Sobic.007G190901 Sobic.007G192300 Sobic.007G194900 Sobic.007G197300 Sobic.007G198500 Sobic.007G199500 Sobic.007G202360 Sobic.007G203000 Sobic.007G203500 Sobic.007G204100 Sobic.007G205100 Sobic.007G209300
Sobic.007G210700 Sobic.007G211100 Sobic.007G214300 Sobic.007G216001 Sobic.007G216401 Sobic.007G217500 Sobic.007G217800 Sobic.007G218900 Sobic.007G220300 Sobic.007G220500 Sobic.007G223250 Sobic.007G223900 Sobic.007G224900 Sobic.007G225100 Sobic.007G225900 Sobic.007G226300 Sobic.007G226800 Sobic.008G000400 Sobic.008G001200 Sobic.008G001700 Sobic.008G002100 Sobic.008G002300 Sobic.008G002400 Sobic.008G002500 Sobic.008G003300
Sobic.008G005300 Sobic.008G005700 Sobic.008G005800 Sobic.008G011400 Sobic.008G012200 Sobic.008G014100 Sobic.008G014500 Sobic.008G014900 Sobic.008G015400 Sobic.008G016500 Sobic.008G017900 Sobic.008G018300 Sobic.008G018800 Sobic.008G022600 Sobic.008G023000 Sobic.008G026100 Sobic.008G027800 Sobic.008G028400 Sobic.008G029850 Sobic.008G031300 Sobic.008G034600 Sobic.008G036200 Sobic.008G036400 Sobic.008G038200 Sobic.008G039401
Sobic.008G039700 Sobic.008G042000 Sobic.008G042100 Sobic.008G042800 Sobic.008G043400 Sobic.008G043600 Sobic.008G045700 Sobic.008G048501 Sobic.008G048600 Sobic.008G051100 Sobic.008G055000 Sobic.008G055100 Sobic.008G055600 Sobic.008G055650 Sobic.008G056350 Sobic.008G056900 Sobic.008G058300 Sobic.008G058400 Sobic.008G059700 Sobic.008G060050 Sobic.008G061401 Sobic.008G061801 Sobic.008G065300 Sobic.008G066700 Sobic.008G069100
Sobic.008G069901 Sobic.008G070350 Sobic.008G073100 Sobic.008G073900 Sobic.008G074200 Sobic.008G075100 Sobic.008G078400 Sobic.008G081150 Sobic.008G081700 Sobic.008G082400 Sobic.008G082500 Sobic.008G083000 Sobic.008G083650 Sobic.008G085700 Sobic.008G088600 Sobic.008G088851 Sobic.008G088860 Sobic.008G089366 Sobic.008G091100 Sobic.008G091400 Sobic.008G092000 Sobic.008G092200 Sobic.008G093600 Sobic.008G094600 Sobic.008G096200
Sobic.008G097700 Sobic.008G098032 Sobic.008G098098 Sobic.008G098230 Sobic.008G101000 Sobic.008G101400 Sobic.008G102850 Sobic.008G103200 Sobic.008G104100 Sobic.008G104200 Sobic.008G106000 Sobic.008G106200 Sobic.008G108500 Sobic.008G112700 Sobic.008G112900 Sobic.008G113400 Sobic.008G113700 Sobic.008G113800 Sobic.008G114401 Sobic.008G118050 Sobic.008G118700 Sobic.008G119000 Sobic.008G120132 Sobic.008G124500 Sobic.008G124733
Sobic.008G125801 Sobic.008G126700 Sobic.008G128600 Sobic.008G129200 Sobic.008G130900 Sobic.008G131000 Sobic.008G131900 Sobic.008G132550 Sobic.008G132600 Sobic.008G133000 Sobic.008G133400 Sobic.008G134500 Sobic.008G135000 Sobic.008G135401 Sobic.008G136000 Sobic.008G136200 Sobic.008G137000 Sobic.008G137100 Sobic.008G137800 Sobic.008G138700 Sobic.008G138850 Sobic.008G139100 Sobic.008G139400 Sobic.008G143800 Sobic.008G144401
Sobic.008G144600 Sobic.008G147400 Sobic.008G148101 Sobic.008G149500 Sobic.008G152100 Sobic.008G153801 Sobic.008G154000 Sobic.008G154200 Sobic.008G154400 Sobic.008G154600 Sobic.008G155000 Sobic.008G155300 Sobic.008G155400 Sobic.008G155900 Sobic.008G156100 Sobic.008G160500 Sobic.008G161401 Sobic.008G163500 Sobic.008G165900 Sobic.008G168000 Sobic.008G168500 Sobic.008G168700 Sobic.008G169650 Sobic.008G170600 Sobic.008G170900
Sobic.008G171050 Sobic.008G171500 Sobic.008G172800 Sobic.008G172900 Sobic.008G173300 Sobic.008G173601 Sobic.008G173800 Sobic.008G174000 Sobic.008G174300 Sobic.008G174800 Sobic.008G175600 Sobic.008G176401 Sobic.008G177800 Sobic.008G178500 Sobic.008G178901 Sobic.008G179500 Sobic.008G179600 Sobic.008G179800 Sobic.008G180200 Sobic.008G181000 Sobic.008G185300 Sobic.008G186300 Sobic.008G187700 Sobic.008G188950 Sobic.008G192000
Sobic.008G192400 Sobic.009G001500 Sobic.009G002500 Sobic.009G003300 Sobic.009G007200 Sobic.009G007300 Sobic.009G008200 Sobic.009G010400 Sobic.009G012300 Sobic.009G013700 Sobic.009G015400 Sobic.009G015900 Sobic.009G016900 Sobic.009G017600 Sobic.009G022200 Sobic.009G025000 Sobic.009G025200 Sobic.009G026700 Sobic.009G026800 Sobic.009G030900 Sobic.009G031300 Sobic.009G033900 Sobic.009G035100 Sobic.009G035200 Sobic.009G036000
Sobic.009G038701 Sobic.009G041100 Sobic.009G041301 Sobic.009G043000 Sobic.009G043100 Sobic.009G047900 Sobic.009G048700 Sobic.009G048800 Sobic.009G051800 Sobic.009G051900 Sobic.009G052901 Sobic.009G054700 Sobic.009G055200 Sobic.009G057500 Sobic.009G058500 Sobic.009G060000 Sobic.009G062000 Sobic.009G063700 Sobic.009G064300 Sobic.009G066200 Sobic.009G066800 Sobic.009G068700 Sobic.009G070100 Sobic.009G070750 Sobic.009G071100
Sobic.009G072000 Sobic.009G072033 Sobic.009G072800 Sobic.009G073200 Sobic.009G077700 Sobic.009G079975 Sobic.009G081900 Sobic.009G082550 Sobic.009G083450 Sobic.009G086300 Sobic.009G086700 Sobic.009G088600 Sobic.009G093400 Sobic.009G094600 Sobic.009G101300 Sobic.009G109300 Sobic.009G109925 Sobic.009G110300 Sobic.009G111301 Sobic.009G112000 Sobic.009G113900 Sobic.009G114300 Sobic.009G114900 Sobic.009G116000 Sobic.009G116832
Sobic.009G121750 Sobic.009G125400 Sobic.009G125700 Sobic.009G126700 Sobic.009G127000 Sobic.009G127700 Sobic.009G128901 Sobic.009G130400 Sobic.009G130500 Sobic.009G133000 Sobic.009G133400 Sobic.009G133500 Sobic.009G134900 Sobic.009G139500 Sobic.009G139700 Sobic.009G139800 Sobic.009G140500 Sobic.009G147400 Sobic.009G147800 Sobic.009G162100 Sobic.009G164000 Sobic.009G165900 Sobic.009G170500 Sobic.009G174500 Sobic.009G175200
Sobic.009G176366 Sobic.009G178200 Sobic.009G178500 Sobic.009G189501 Sobic.009G190300 Sobic.009G190400 Sobic.009G191000 Sobic.009G192500 Sobic.009G194100 Sobic.009G195100 Sobic.009G195400 Sobic.009G197200 Sobic.009G198100 Sobic.009G198600 Sobic.009G204501 Sobic.009G204601 Sobic.009G207600 Sobic.009G208500 Sobic.009G208800 Sobic.009G210800 Sobic.009G211200 Sobic.009G212200 Sobic.009G212300 Sobic.009G214800 Sobic.009G215500
Sobic.009G215901 Sobic.009G218700 Sobic.009G222600 Sobic.009G222900 Sobic.009G226700 Sobic.009G226800 Sobic.009G228800 Sobic.009G234000 Sobic.009G236100 Sobic.009G237200 Sobic.009G238300 Sobic.009G238900 Sobic.009G239600 Sobic.009G244700 Sobic.009G244800 Sobic.009G249500 Sobic.009G251600 Sobic.009G255200 Sobic.009G255300 Sobic.009G255400 Sobic.009G260650 Sobic.010G000100 Sobic.010G003100 Sobic.010G003700 Sobic.010G004100
Sobic.010G004800 Sobic.010G006000 Sobic.010G006900 Sobic.010G008700 Sobic.010G008900 Sobic.010G009466 Sobic.010G010700 Sobic.010G012400 Sobic.010G013500 Sobic.010G014900 Sobic.010G016500 Sobic.010G017000 Sobic.010G017200 Sobic.010G021000 Sobic.010G023000 Sobic.010G024800 Sobic.010G024900 Sobic.010G025200 Sobic.010G027000 Sobic.010G027800 Sobic.010G028800 Sobic.010G028900 Sobic.010G031600 Sobic.010G031800 Sobic.010G032300
Sobic.010G033500 Sobic.010G033600 Sobic.010G033700 Sobic.010G036901 Sobic.010G037300 Sobic.010G037701 Sobic.010G041900 Sobic.010G042100 Sobic.010G042200 Sobic.010G042400 Sobic.010G043400 Sobic.010G048933 Sobic.010G049500 Sobic.010G050000 Sobic.010G051200 Sobic.010G052000 Sobic.010G052500 Sobic.010G053600 Sobic.010G053900 Sobic.010G054800 Sobic.010G055500 Sobic.010G056700 Sobic.010G057400 Sobic.010G058600 Sobic.010G059500
Sobic.010G061500 Sobic.010G063801 Sobic.010G064200 Sobic.010G064300 Sobic.010G064700 Sobic.010G065700 Sobic.010G066500 Sobic.010G068800 Sobic.010G070200 Sobic.010G070500 Sobic.010G073366 Sobic.010G073500 Sobic.010G075800 Sobic.010G077100 Sobic.010G077250 Sobic.010G080300 Sobic.010G080550 Sobic.010G081200 Sobic.010G081300 Sobic.010G086200 Sobic.010G088800 Sobic.010G090000 Sobic.010G090301 Sobic.010G090800 Sobic.010G091300
Sobic.010G091333 Sobic.010G097200 Sobic.010G098400 Sobic.010G098500 Sobic.010G099000 Sobic.010G099200 Sobic.010G100650 Sobic.010G101350 Sobic.010G101400 Sobic.010G101900 Sobic.010G102150 Sobic.010G102600 Sobic.010G102800 Sobic.010G105701 Sobic.010G107400 Sobic.010G107800 Sobic.010G109200 Sobic.010G110800 Sobic.010G111000 Sobic.010G111700 Sobic.010G115400 Sobic.010G118500 Sobic.010G119400 Sobic.010G119700 Sobic.010G123800
Sobic.010G124133 Sobic.010G124200 Sobic.010G124400 Sobic.010G124900 Sobic.010G130700 Sobic.010G131101 Sobic.010G131500 Sobic.010G133450 Sobic.010G135000 Sobic.010G140300 Sobic.010G141433 Sobic.010G144500 Sobic.010G147100 Sobic.010G148600 Sobic.010G148700 Sobic.010G148932 Sobic.010G150450 Sobic.010G151200 Sobic.010G151801 Sobic.010G151900 Sobic.010G152400 Sobic.010G152600 Sobic.010G153400 Sobic.010G153700 Sobic.010G156200
Sobic.010G157000 Sobic.010G157500 Sobic.010G158700 Sobic.010G162000 Sobic.010G162200 Sobic.010G166100 Sobic.010G167601 Sobic.010G168100 Sobic.010G169300 Sobic.010G174700 Sobic.010G175800 Sobic.010G176000 Sobic.010G180550 Sobic.010G180800 Sobic.010G184400 Sobic.010G185100 Sobic.010G186000 Sobic.010G186500 Sobic.010G188400 Sobic.010G188500 Sobic.010G189366 Sobic.010G190500 Sobic.010G190700 Sobic.010G190900 Sobic.010G191000
Sobic.010G192600 Sobic.010G193800 Sobic.010G194300 Sobic.010G197200 Sobic.010G201500 Sobic.010G204100 Sobic.010G206300 Sobic.010G206700 Sobic.010G207450 Sobic.010G207900 Sobic.010G213200 Sobic.010G214100 Sobic.010G215500 Sobic.010G216901 Sobic.010G218100 Sobic.010G218800 Sobic.010G218900 Sobic.010G221200 Sobic.010G222000 Sobic.010G222050 Sobic.010G224900 Sobic.010G226201 Sobic.010G226400 Sobic.010G227300 Sobic.010G228200
Sobic.010G228300 Sobic.010G230300 Sobic.010G230600 Sobic.010G232200 Sobic.010G232900 Sobic.010G233100 Sobic.010G235400 Sobic.010G235500 Sobic.010G235800 Sobic.010G236000 Sobic.010G236100 Sobic.010G236700 Sobic.010G237800 Sobic.010G238500 Sobic.010G240700 Sobic.010G241600 Sobic.010G242300 Sobic.010G244800 Sobic.010G244900 Sobic.010G245300 Sobic.010G246000 Sobic.010G246132 Sobic.010G247000 Sobic.010G247400 Sobic.010G247600
Sobic.010G248150 Sobic.010G249500 Sobic.010G253000 Sobic.010G253300 Sobic.010G254900 Sobic.010G255400 Sobic.010G256400 Sobic.010G256700 Sobic.010G258700 Sobic.010G261000 Sobic.010G261500 Sobic.010G262400 Sobic.010G262550 Sobic.010G262600 Sobic.010G262650 Sobic.010G262900 Sobic.010G263151 Sobic.010G263500 Sobic.010G264000 Sobic.010G265100 Sobic.010G265500 Sobic.010G265700 Sobic.010G267300 Sobic.010G271000 Sobic.010G273200
Sobic.010G273300 Sobic.010G274200 Sobic.010G274300 Sobic.010G275400 Sobic.010G277600 Sobic.010G278500 Sobic.010G278900 Sobic.010G279200 Sobic.010G279300 Sobic.K001301 Sobic.K002100 Sobic.K002400 Sobic.K004500 Sobic.K007100 Sobic.K009600 Sobic.K010000 Sobic.K013100 Sobic.K028200 Sobic.K031200 Sobic.K044200 Sobic.K044417 Sobic.K044505
